Sphingolipid metabolism - Rhodoferax mekongensis
KEGG pathway rmk00600
Organism: Rhodoferax mekongensis (Prokaryotes > Bacteria > Betaproteobacteria > Rhodoferax)
Genes are placed on KEGG's reference pathway by orthology. The organism may not use every step.
Class: Metabolism > Lipid metabolism

[Reactions]
Digalactosylceramide => Galactosylceramide. Digalactosylceramide + H2O <=> Galactosylceramide + D-Galactose (R04019, EC 3.2.1.22). Catalysed by alpha-galactosidase: RAN89_03095.
Lactosylceramide => Glucosylceramide. Lactosylceramide + H2O <=> Glucosylceramide + D-Galactose (R03355, EC 3.2.1.23). Catalysed by beta-galactosidase: RAN89_03105.
alpha-D-Galactosyl-(1->4)-beta-D-galactosyl-(1->4)-beta-D-glucosyl-(1<->1)-ceramide => Lactosylceramide. alpha-D-Galactosyl-(1->4)-beta-D-galactosyl-(1->4)-beta-D-glucosyl-(1<->1)-ceramide + H2O <=> D-Galactose + Lactosylceramide (R03618, EC 3.2.1.22). Catalysed by alpha-galactosidase: RAN89_03095.
